aspartate biosynthesis

Organism: Brachypodium distachyon
Source: BrachyCyc Gramene table (computationally predicted pathway/genome database)

Identifier: ASPARTATESYN-PWY
Synonyms: L-aspartate biosynthesis and degradation
Pathway class: L-aspartate Biosynthesis
Linked pathways: L-aspartate -> homoserine biosynthesis -> NAD biosynthesis I (from aspartate) -> Amino Acid Biosynthesis -> pantothenate biosynthesis I; oxaloacetate -> TCA cycle I (prokaryotic)
Evidence in the reference record: experimental

Summary (from the reference record of this pathway):
In addition to be a building block for protein synthesis, aspartate, along with glutamate, glutamine, and asparagine are used to transport nitrogen through out the plant, and they represent 70% total free amino acids in Arabidopsis. Nitrogen is first assimilated from the soil into glutamine and glutamate via glutamine synthetase and glutamate synthase, and later into aspartate and asparagine via aspartate aminotransferase and asparagine synthetase. There are six genes in Arabidopsis that encode aspartate aminotransferase, two for the cytosolic isoform (ASP2 and ASP4), two (ASP5 and AtAAT) for the chloroplast, one (ASP1) for mitochondrial, and one (ASP3) for peroxisomal. ASP2 encodes the major cytosolic isoform. It is responsible for synthesizing the bulk of aspartate in the light, which supplies the precursor for asparagine synthesis in the dark[PMID 12068109]. The chloroplast, mitochondrial and peroxisomal isoforms, along with malate dehydrogenase, are predicted to be involved in shuttling reducing powers (NADH) between subcellular compartments via the malate-aspartate shuttle[PMID 16623902].

Steps:
1. oxaloacetate + L-glutamate <=> L-aspartate + 2-oxoglutarate (EC 2.6.1.1; ASPAMINOTRANS-RXN)
   enzyme: transaminase activity, encoded by BRADI3G09050, BRADI2G50500, BRADI1G38280, BRADI3G54200
   enzyme: 1-aminocyclopropane-1-carboxylate synthase activity, encoded by BRADI1G49966

Genes (5): BRADI3G09050, BRADI2G50500, BRADI1G49966, BRADI1G38280, BRADI3G54200
